Pathway: Xylene degradation - Streptomyces nitrosporeus
KEGG pathway snk00622
Organism: Streptomyces nitrosporeus (Prokaryotes > Bacteria > Actinomycetota > Streptomyces)
Projected from a reference pathway through KEGG orthologs, so not all of it need apply to this organism.
Class: Metabolism > Xenobiotics biodegradation and metabolism

Reactions
* 4-Methylbenzyl alcohol => p-Tolualdehyde. 4-Methylbenzyl alcohol + NAD+ <=> p-Tolualdehyde + NADH + H+ (R05282, EC 1.1.1.90). Catalysed by aryl-alcohol dehydrogenase: CP967_30685, CP967_01640.
* 2-Methylbenzyl alcohol => 2-Methylbenzaldehyde. 2-Methylbenzyl alcohol + NAD+ <=> 2-Methylbenzaldehyde + NADH + H+ (R05348, EC 1.1.1.90). Catalysed by aryl-alcohol dehydrogenase: CP967_30685, CP967_01640.
* 3-Methylbenzyl alcohol => 3-Methylbenzaldehyde. 3-Methylbenzyl alcohol + NAD+ <=> 3-Methylbenzaldehyde + NADH + H+ (R05347, EC 1.1.1.90). Catalysed by aryl-alcohol dehydrogenase: CP967_30685, CP967_01640.
* 2-Hydroxy-2,4-pentadienoate => 4-Hydroxy-2-oxopentanoate. 2-Hydroxy-2,4-pentadienoate + H2O <=> 4-Hydroxy-2-oxopentanoate (R02601, EC 4.2.1.80). Catalysed by 2-keto-4-pentenoate hydratase: CP967_03195, CP967_06125.
* 4-Hydroxy-2-oxopentanoate => Pyruvate + Acetaldehyde. Acetaldehyde + Pyruvate <=> 4-Hydroxy-2-oxopentanoate (R00750, EC 4.1.3.39). Catalysed by 4-hydroxy 2-oxovalerate aldolase: dmpG (CP967_03290), dmpG (CP967_06135).
* Acetaldehyde <=> Acetyl-CoA. Acetaldehyde + CoA + NAD+ <=> Acetyl-CoA + NADH + H+ (R00228, EC 1.2.1.10). Catalysed by acetaldehyde dehydrogenase: CP967_03295, CP967_06130.
* 2-Hydroxy-5-methyl-cis,cis-muconic semialdehyde => 2-Hydroxy-5-methyl-cis,cis-muconate. 2-Hydroxy-5-methyl-cis,cis-muconic semialdehyde + NAD+ + H2O <=> 2-Hydroxy-5-methyl-cis,cis-muconate + NADH + H+ (R05353, EC 1.2.1.85). Catalysed by aminomuconate-semialdehyde/2-hydroxymuconate-6-semialdehyde dehydrogenase: CP967_06825.
* 2-Oxo-5-methyl-cis-muconate => 2-Hydroxy-cis-hex-2,4-dienoate. 2-Oxo-5-methyl-cis-muconate <=> 2-Hydroxy-cis-hex-2,4-dienoate + CO2 (R05374, EC 4.1.1.77). Catalysed by 2-oxo-3-hexenedioate decarboxylase: CP967_06830.
* 2-Hydroxy-5-methyl-cis,cis-muconic semialdehyde => 2-Hydroxy-cis-hex-2,4-dienoate. 2-Hydroxy-5-methyl-cis,cis-muconic semialdehyde + H2O <=> Formate + 2-Hydroxy-cis-hex-2,4-dienoate (R05865, EC 3.7.1.9). Catalysed by 2-hydroxymuconate-semialdehyde hydrolase: CP967_06185.
